MapMan bin: Photosynthesis > photophosphorylation > photosystem II > photosynthetic acclimation > thylakoid grana stacking > regulatory factor (CURT)
Species: Lonicera japonica
Database: MapMan bin assignment (PLAZA 5.0)
Identifier: 1.1.1.5.4.2
Parent bin: Photosynthesis > photophosphorylation > photosystem II > photosynthetic acclimation > thylakoid grana stacking

Genes assigned to this bin (3):
- Lj4A271T36
- Lj7A504T52
- Lj9C593T3
